One subsystem of AGORA2 Lachnospiraceae nov ERR1022303, a genome-scale metabolic model of Lachnospiraceae nov ERR1022303, version 2.01: 3 reactions and 3 genes.
Reactions are grouped by the subsystem they have in other AGORA2 strains.

1. Oxaloacetate Decarboxylase, EC 1.1.1.38, 1.1.1.40, 4.1.1.-, 4.1.1.3
   H+ + Oxaloacetate → CO2 + Pyruvate  (cytoplasm)
   Genes: ERR1022303.contigs.RAST.CDS.1082 or ERR1022303.contigs.RAST.CDS.1081
   KEGG R00219; MetaNetX MNXR102097

2. Isocitrate:NADP+ Oxidoreductase (Decarboxylating) Ec:1.1.1.42
   Isocitrate + NADP+ ⇌ oxalatosuccinate(3-) + H+ + NADPH  (cytoplasm)
   Genes: ERR1022303.contigs.RAST.CDS.1258
   KEGG R01899; MetaNetX MNXR105340

3. Oxalosuccinate:NADP+ Oxidoreductase (Decarboxylating) Ec:1.1.1.42
   oxalatosuccinate(3-) + H+ → 2-Oxoglutarate + CO2  (cytoplasm)
   Genes: ERR1022303.contigs.RAST.CDS.1258
   KEGG R00268; MetaNetX MNXR105305

Subsystem: Unassigned